Arginine and proline metabolism in Blautia wexlerae ERR1022377
Subsystem of AGORA2 Blautia wexlerae ERR1022377, a genome-scale metabolic model of Blautia wexlerae ERR1022377, version 2.01. It holds 18 reactions and 27 genes.

1. 5-deoxyadenosine nuclosidase
   5-Deoxyadenosine + H2O => 5-deoxyribose + Adenine  (cytosol)

2. acetylornithine transaminase, EC 2.6.1.11
   N(2)-acetyl-L-ornithine + 2-Oxoglutarate <=> 2-acetamido-5-oxopentanoate + L-glutamate  (cytosol)
   Genes: ERR1022377.contigs.RAST.CDS.1032 or ERR1022377.contigs.RAST.CDS.2303

3. glutamate 5-kinase, EC 2.7.2.11
   ATP + L-glutamate => ADP + L-Glutamate 5-phosphate  (cytosol)
   Genes: ERR1022377.contigs.RAST.CDS.1690

4. Glutamate-5-semialdehyde dehydrogenase, reversible, EC 1.2.1.41
   L-Glutamate 5-phosphate + H+ + NADPH <=> L-Glutamate 5-semialdehyde + NADP+ + phosphate  (cytosol)
   Genes: ERR1022377.contigs.RAST.CDS.1687

5. ornithine transacetylase, EC 2.3.1.35
   N(2)-acetyl-L-ornithine + L-glutamate <=> N-acetyl-L-glutamate(2-) + Ornithine  (cytosol)
   Genes: ERR1022377.contigs.RAST.CDS.1034

6. acetylglutamate kinase, EC 2.7.2.8
   N-acetyl-L-glutamate(2-) + ATP => N-acetyl-L-gamma-glutamyl phosphate(3-) + ADP  (cytosol)
   Genes: ERR1022377.contigs.RAST.CDS.1033

7. allophanate hydrolase, EC 3.5.1.54
   Allophanate + H2O + 3 H+ => 2 CO2 + 2 Ammonium  (cytosol)
   Genes: ERR1022377.contigs.RAST.CDS.3110 and ERR1022377.contigs.RAST.CDS.3111

8. arginine decarboxylase, EC 4.1.1.19
   L-arginine + H+ => agmatinium(2+) + CO2  (cytosol)
   Genes: ERR1022377.contigs.RAST.CDS.1495 or ERR1022377.contigs.RAST.CDS.3873

9. Agmantine deiminase, EC 3.5.3.12
   agmatinium(2+) + H2O => N-Carbamoylputrescine + Ammonium  (cytosol)
   Genes: ERR1022377.contigs.RAST.CDS.1491

10. Carbamate kinase
   ATP + CO2 + Ammonium => ADP + Carbamoyl phosphate + 2 H+  (cytosol)
   Genes: ERR1022377.contigs.RAST.CDS.3282 or ERR1022377.contigs.RAST.CDS.1234

11. L-Erythro-4-Hydroxyglutamate:2-Oxoglutarate Aminotransferase, EC 2.6.1.1
   2-Oxoglutarate + erythro-4-hydroxy-L-glutamate(1-) => 4-hydroxy-2-oxoglutarate(2-) + L-glutamate  (cytosol)
   Genes: ERR1022377.contigs.RAST.CDS.2097 or ERR1022377.contigs.RAST.CDS.3938

12. 2-dehydro-3-deoxy-phosphogluconate aldolase, EC 4.1.2.14
   4-hydroxy-2-oxoglutarate(2-) <=> glyoxylate + Pyruvate  (cytosol)
   Genes: ERR1022377.contigs.RAST.CDS.1997 and ERR1022377.contigs.RAST.CDS.1997

13. methylthioadenosine nucleosidase, EC 3.2.2.16
   5-Methylthioadenosine + H2O => 5-Methylthio-D-ribose + Adenine  (cytosol)
   Genes: ERR1022377.contigs.RAST.CDS.1408 and ERR1022377.contigs.RAST.CDS.1408

14. 5-methylthioribose kinase, EC 2.7.1.100
   5-Methylthio-D-ribose + ATP => 5-Methylthio-5-deoxy-D-ribose 1-phosphate + ADP + H+  (cytosol)
   Genes: ERR1022377.contigs.RAST.CDS.3216

15. 5-Methylthioribose-1-Phosphate Isomerase, EC 5.3.1.23
   5-Methylthio-5-deoxy-D-ribose 1-phosphate <=> 5-Methylthio-5-deoxy-D-ribulose 1-phosphate  (cytosol)
   Genes: ERR1022377.contigs.RAST.CDS.3215

16. L-ProlineNADP+ 5-oxidoreductase, EC 1.5.1.2
   NADP+ + L-proline <=> 1-Pyrroline-5-carboxylate + 2 H+ + NADPH  (cytosol)
   Genes: ERR1022377.contigs.RAST.CDS.1950

17. L-ProlineNAD+ 5-Oxidoreductase, EC 1.5.1.2, 1.5.99.8
   NAD+ + L-proline => 1-Pyrroline-5-carboxylate + 2 H+ + NADH  (cytosol)
   Genes: ERR1022377.contigs.RAST.CDS.1950

18. urease, EC 3.5.1.5
   H2O + 2 H+ + Urea => CO2 + 2 Ammonium  (cytosol)
   Genes: (ERR1022377.contigs.RAST.CDS.981 and ERR1022377.contigs.RAST.CDS.982 and ERR1022377.contigs.RAST.CDS.983) or (ERR1022377.contigs.RAST.CDS.978 and ERR1022377.contigs.RAST.CDS.977 and ERR1022377.contigs.RAST.CDS.975 and ERR1022377.contigs.RAST.CDS.976)

Genes: ERR1022377.contigs.RAST.CDS.1033, ERR1022377.contigs.RAST.CDS.1032, ERR1022377.contigs.RAST.CDS.2303, ERR1022377.contigs.RAST.CDS.1491, ERR1022377.contigs.RAST.CDS.3110, ERR1022377.contigs.RAST.CDS.3111, ERR1022377.contigs.RAST.CDS.1495, ERR1022377.contigs.RAST.CDS.3873, ERR1022377.contigs.RAST.CDS.3282, ERR1022377.contigs.RAST.CDS.1234, ERR1022377.contigs.RAST.CDS.1997, ERR1022377.contigs.RAST.CDS.2097, ERR1022377.contigs.RAST.CDS.3938, ERR1022377.contigs.RAST.CDS.1687, ERR1022377.contigs.RAST.CDS.1690, ERR1022377.contigs.RAST.CDS.1408, ERR1022377.contigs.RAST.CDS.3215, ERR1022377.contigs.RAST.CDS.3216, ERR1022377.contigs.RAST.CDS.1034, ERR1022377.contigs.RAST.CDS.1950, ERR1022377.contigs.RAST.CDS.981, ERR1022377.contigs.RAST.CDS.982, ERR1022377.contigs.RAST.CDS.983, ERR1022377.contigs.RAST.CDS.978, ERR1022377.contigs.RAST.CDS.977, ERR1022377.contigs.RAST.CDS.975, ERR1022377.contigs.RAST.CDS.976